One subsystem of EMBL GEMs Actinomyces suimastitidis DSM 15538, a genome-scale metabolic model of Actinomyces suimastitidis DSM 15538: 18 reactions and 13 genes.
The model file names no subsystems; reactions are grouped by the subsystem or pathway that their identifiers have in BiGG, VMH, KEGG or MetaCyc, so a group may be only a fragment of its pathway.

- H2O + (S)-3-Hydroxyisobutyryl-CoA => CoA + H+ + 3-Hydroxy-2-methylpropanoate in the cytosol. 3-hydroxyisobutyryl-CoA hydrolase (EC 3.1.2.4), no gene assigned.
- NAD+ + 3-Hydroxy-2-methylpropanoate => H+ + NADH + (S)-Methylmalonate semialdehyde in the cytosol. 3-hydroxyisobutyrate dehydrogenase (EC 1.1.1.35), no gene assigned.
- H+ + 2 Pyruvate => (S)-2-Acetolactate + CO2 in the cytosol. Acetolactate synthase (EC 2.2.1.6), encoded by WP_026460694.1 and WP_026460695.1.
- (R)-2,3-Dihydroxy-3-methylbutanoate + NADP+ <=> (S)-2-Acetolactate + H+ + NADPH in the cytosol. Ketol-acid reductoisomerase (2,3-dihydroxy-3-methylbutanoate) (EC 1.1.1.86), encoded by WP_026460696.1.
- O2 + 2 Isobutyryl-CoA => 2 H2O + 2 2-Methylprop-2-enoyl-CoA in the cytosol. Acyl CoA dehydrogenase  isobutyryl CoA (EC 1.3.99.2), encoded by WP_026460755.1.
- (R)-2,3-Dihydroxy-3-methylbutanoate => 3-Methyl-2-oxobutanoate + H2O in the cytosol. Dihydroxy-acid dehydratase (2,3-dihydroxy-3-methylbutanoate) (EC 4.2.1.9), encoded by WP_026460073.1.
- 3-Methyl-2-oxobutanoate + Acetyl-CoA + H2O => 3-Carboxy-3-hydroxy-4-methylpentanoate + CoA + H+ in the cytosol. 2-isopropylmalate synthase (EC 2.3.3.13), encoded by WP_026460074.1 or WP_026460798.1.
- 2-Isopropylmaleate + H2O <=> 3-Carboxy-3-hydroxy-4-methylpentanoate in the cytosol. 2-isopropylmalate hydratase (EC 4.2.1.33), encoded by WP_026460090.1 and WP_026460091.1.
- 2-Oxoglutarate + L-Valine <=> 3-Methyl-2-oxobutanoate + L-Glutamate in the cytosol. Valine transaminase (EC 2.6.1.6), encoded by WP_026460699.1.
- 2-Oxoglutarate + L-Isoleucine <=> (S)-3-Methyl-2-oxopentanoate + L-Glutamate in the cytosol. Isoleucine transaminase (EC 2.6.1.42), encoded by WP_026460699.1.
- 2-Oxoglutarate + L-Leucine <=> 4-Methyl-2-oxopentanoate + L-Glutamate in the cytosol. Leucine transaminase (EC 2.6.1.67), encoded by WP_026460699.1.
- 3-Carboxy-2-hydroxy-4-methylpentanoate + NAD+ => 3-Carboxy-4-methyl-2-oxopentanoate + H+ + NADH in the cytosol. 3-isopropylmalate dehydrogenase (EC 1.1.1.85), encoded by WP_026460698.1.
- 3-Carboxy-4-methyl-2-oxopentanoate + H+ => 4-Methyl-2-oxopentanoate + CO2 in the cytosol. 2-Oxo-4-methyl-3-carboxypentanoate decarboxylation (EC 1.1.1.85), spontaneous (no gene).
- 3-Carboxy-2-hydroxy-4-methylpentanoate <=> 2-Isopropylmaleate + H2O in the cytosol. 3-isopropylmalate dehydratase (EC 4.2.1.33), encoded by WP_026460090.1 and WP_026460091.1.
- L-Threonine => 2-Oxobutanoate + Ammonium in the cytosol. L-threonine deaminase (EC 4.3.1.19), encoded by WP_026460979.1 or WP_051259391.1.
- 2-Oxobutanoate + H+ + Pyruvate => (S)-2-Aceto-2-hydroxybutanoate + CO2 in the cytosol. 2-aceto-2-hydroxybutanoate synthase (EC 2.2.1.6), no gene assigned.
- (S)-2-Aceto-2-hydroxybutanoate + H+ + NADPH <=> (R)-2,3-Dihydroxy-3-methylpentanoate + NADP+ in the cytosol. Ketol-acid reductoisomerase (2-Acetolactate) (EC 1.1.1.86), encoded by WP_026460696.1.
- (R)-2,3-Dihydroxy-3-methylpentanoate => (S)-3-Methyl-2-oxopentanoate + H2O in the cytosol. Dihydroxy-acid dehydratase (2,3-dihydroxy-3-methylpentanoate) (EC 4.2.1.9), encoded by WP_026460073.1.

Genes: WP_026460694.1, WP_026460695.1, WP_026460755.1, WP_026460073.1, WP_026460699.1, WP_026460698.1, WP_026460090.1, WP_026460091.1, WP_026460074.1, WP_026460798.1, WP_026460696.1, WP_026460979.1, WP_051259391.1

Subsystem: Valine, leucine, and isoleucine metabolism